EMBL GEMs Tindallia californiensis APO, a genome-scale metabolic model of Tindallia californiensis APO: subsystems with one or two reactions
The model file names no subsystems; reactions are grouped by the subsystem or pathway that their identifiers have in BiGG, VMH, KEGG or MetaCyc, so a group may be only a fragment of its pathway.

1. 3-oxoadipate CoA-transferase, EC 2.8.3.6
   Succinyl-CoA + 3-Oxoadipate -> 3-Oxoadipyl-CoA + Succinate  (cytosol)
Subsystem: Aromatic Compounds Degradation, B Ketoadipate pathway

1. 3-oxoadipyl-CoA thiolase, EC 2.3.1.174
   CoA + 3-Oxoadipyl-CoA -> Acetyl-CoA + Succinyl-CoA  (cytosol)
   Genes: WP_093311524.1
Subsystem: Benzoate degradation

1. Acetoin dehydrogenase
   CoA + NAD+ + R Acetoin -> Acetaldehyde + Acetyl-CoA + H+ + NADH  (cytosol)
   Genes: WP_093310373.1 and WP_093310374.1 and WP_093310379.1 and WP_093310381.1
Subsystem: Alternate Carbon, Butanediol Metabolism

1. Acylphosphatase (2), EC 3.6.1.7
   Acetyl phosphate + H2O -> Acetate + H+ + Phosphate  (cytosol)
   Genes: WP_093310705.1
Subsystem: Pyruvate Met

1. Adenylate kinase (d form)
   DAMP + DATP <-> 2 DADP  (cytosol)
   Genes: WP_093315279.1
2. Sulfate adenylyltransferase, EC 2.7.7.4
   ATP + H+ + Sulfate -> Adenosine 5'-phosphosulfate + Diphosphate  (cytosol)
   Genes: WP_093313867.1 and WP_093313869.1
Subsystem: Nucleotides

1. Murein lytic transglycosylase (murein3p3p) (periplasm)
   Two linked disacharide tripeptide murein units (uncrosslinked, middle of chain) -> 2 N-Acetyl-D-glucosamine(anhydrous)N-Acetylmuramyl-tripeptide  (periplasm)
2. N-Acetyl-D-glucosamine(anhydrous)N-Acetylmuramyl-tripeptide amidase (periplasm)
   N-Acetyl-D-glucosamine(anhydrous)N-Acetylmuramyl-tripeptide + H2O -> L-alanine-D-glutamate-meso-2,6-diaminoheptanedioate + N-Acetyl-D-glucosamine(anhydrous)N-Acetylmuramic acid  (periplasm)
   Genes: WP_093311359.1 or WP_093312608.1
Subsystem: Murein Recycling

1. 4 amino 5 hydroxymethyl 2 methylpyrimidine synthetase
   5-amino-1-(5-phospho-D-ribosyl)imidazole + 2 H+ -> 4-Amino-5-hydroxymethyl-2-methylpyrimidine + Glycolaldehyde + Phosphate  (cytosol)
   Genes: WP_093315003.1
Subsystem: Thiamine metabolism

1. Phosphoribosylaminoimidazole carboxylase, EC 4.1.1.21
   5-amino-1-(5-phospho-D-ribosyl)imidazole + CO2 <-> 5-amino-1-(5-phospho-D-ribosyl)imidazole-4-carboxylate + H+  (cytosol)
   Genes: WP_093311667.1 and WP_093311668.1
Subsystem: IMP Biosynthesis

1. Alcohol dehydrogenase  glycerol  NADP, EC 1.1.1.72
   D-Glyceraldehyde + H+ + NADPH -> Glycerol + NADP+  (cytosol)
   Genes: WP_093310368.1
Subsystem: Glycerolipid metabolism

1. Aldehyde dehydrogenase (indole-3-acetaldehyde, NAD), EC 1.2.1.3
   H2O + NAD+ + Indole 3 acetaldehyde -> 2 H+ + NADH + Indole 3 acetate  (cytosol)
2. Tryptophan transaminase, EC 2.6.1.27
   2-Oxoglutarate + L-Tryptophan <-> L-Glutamate + Indolepyruvate  (cytosol)
   Genes: WP_093310367.1 or WP_093311882.1 or WP_093315200.1
Subsystem: Tryptophan metabolism

1. Anthranilate synthase 2, EC 4.1.3.27
   Chorismate + Ammonium -> Anthranilate + H+ + H2O + Pyruvate  (cytosol)
   Genes: WP_093309977.1 and WP_093309979.1
Subsystem: Phenylalanine, tyrosine and tryptophan biosynthesis

1. Betaine-aldehyde dehydrogenase, EC 1.2.1.8
   Betaine aldehyde + H2O + NAD+ -> Glycine betaine + 2 H+ + NADH  (cytosol)
2. Glycine-cleavage complex, EC 1.4.4.2
   Glycine + H+ + Lipoylprotein -> CO2 + S Aminomethyldihydrolipoylprotein  (cytosol)
   Genes: WP_093310373.1 and WP_093312796.1 and WP_093312798.1 and WP_093312800.1
Subsystem: Glycine, serine and threonine metabolism

1. Biotin synthase, EC 2.8.1.6
   Dethiobiotin + 2 Sulfur -> Biotin + H+ + Hydrogen sulfide  (cytosol)
   Genes: WP_093310112.1
Subsystem: Coenzymes and prosthetic groups

1. Choline dehydrogenase  FAD dependent, EC 1.1.99.1
   Choline + FAD -> Betaine aldehyde + FADH2  (cytosol)
   Genes: WP_093314507.1
Subsystem: Other function

1. 2-dehydro-3-deoxy-D-gluconate transport via proton symport, reversible
   2-Dehydro-3-deoxy-D-gluconate [extracellular space] + H+ [extracellular space] <-> 2-Dehydro-3-deoxy-D-gluconate [cytosol] + H+ [cytosol]
   Genes: WP_093315130.1
2. D sorbitol transport in via proton symport
   H+ [extracellular space] + D-Sorbitol [extracellular space] -> H+ [cytosol] + D-Sorbitol [cytosol]
Subsystem: Secondary transporters

1. Dihydroneopterin aldolase
   Dihydroneopterin -> Glycolaldehyde + 2 Amino 4 hydroxy 6 hydroxymethyl 7 8 dihydropteridine  (cytosol)
   Genes: WP_093314901.1 or WP_093314903.1
2. Dihydropteroate synthase
   4-Aminobenzoate + 2 Amino 4 hydroxy 6 hydroxymethyl 7 8 dihydropteridine -> Dihydropteroate + H2O  (cytosol)
   Genes: WP_093314905.1
Subsystem: Folate biosynthesis

1. D Lysine2 oxoglutarate aminotransferase
   2-Oxoglutarate + D-Lysine <-> D-Glutamate + 6-Amino-2-oxohexanoate  (cytosol)
   Genes: WP_093311882.1
2. D Lysinepyruvate aminotransferase
   Pyruvate + D-Lysine <-> D-Alanine + 6-Amino-2-oxohexanoate  (cytosol)
   Genes: WP_093311882.1
Subsystem: Lysine metabolism

1. Dihydrouracil dehydrogenase (NADP), EC 1.3.1.2
   5,6-dihydrouracil + NADP+ <-> H+ + NADPH + Uracil  (cytosol)
   Genes: WP_093315481.1
Subsystem: Pyrimidine catabolism

1. Formate dehydrogenase, EC 1.2.1.2
   Formate + NAD+ -> CO2 + NADH  (cytosol)
   Genes: WP_093310985.1 and WP_093312826.1
Subsystem: Methane metabolism

1. Formate Dehydrogenase(Ferredoxin dependent)
   CO2 + H+ + Ferredoxin (reduced form 4:2) -> Formate + Ferredoxin (oxidized form 4:2)  (cytosol)
   Genes: WP_093310987.1
Subsystem: Wood Ljungadhl Pathway

1. FmnRD dependent monooxygenase  methanesulfonate
   Methanesulfonate + O2 + Flavin mononucleotide reduced -> Formaldehyde + FMN + H+ + H2O + Sulfite  (cytosol)
2. Sulfite reductase  NADPH2, EC 1.8.1.2
   4 H+ + 3 NADPH + Sulfite -> 3 H2O + Hydrogen sulfide + 3 NADP+  (cytosol)
Subsystem: Phosphate and sulfur

1. FMN reductase  NADPH dependent
   FMN + H+ + NADPH -> NADP+ + Flavin mononucleotide reduced  (cytosol)
   Genes: WP_093312927.1
Subsystem: Membrane bioenergetics

1. FORAMD, EC 3.5.1.49
   H2O + Formamide -> Formate + Ammonium  (cytosol)
2. B phosphoglucomutase, EC 5.4.2.6
   Beta D glucose 6 phosphate <-> Beta D Glucose 1 phosphate  (cytosol)
   Genes: WP_093309653.1
Subsystem: Carbohydrates and related molecules

1. FRDO, EC 1.18.1.2
   NADP+ + Reduced ferredoxin <-> H+ + NADPH + Oxidized ferredoxin  (cytosol)
Subsystem: Respiratory chain

1. Glycine cleavage complex, EC 2.1.2.10
   5,6,7,8-Tetrahydrofolate + S Aminomethyldihydrolipoylprotein -> 5,10-Methylenetetrahydrofolate + Ammonium + Dihydrolipolprotein  (cytosol)
   Genes: WP_093312794.1
Subsystem: One carbon pool by folate

1. Glycerate kinase, EC 2.7.1.31
   ATP + (R)-Glycerate -> 3-Phospho-D-glycerate + ADP + H+  (cytosol)
Subsystem: Glyoxylate Metabolism

1. Glycolate oxidase, EC 1.1.3.15
   Glycolate + O2 -> Glyoxylate + Hydrogen peroxide  (cytosol)
   Genes: WP_093312933.1
2. Serine-glyoxilate aminotransferase, EC 2.6.1.45
   Glyoxylate + L-Serine <-> Glycine + Hydroxypyruvate  (cytosol)
   Genes: WP_093312318.1
Subsystem: Glyoxylate and dicarboxylate metabolism

1. Hydroxylamine reductase, EC 1.7.99.1
   2 H+ + NADH + Hydroxylamine -> H2O + NAD+ + Ammonium  (cytosol)
   Genes: WP_093310497.1
2. NTRARz
   Nitrate + Reduced thioredoxin -> H2O + Nitrite + Oxidized thioredoxin  (cytosol)
   Genes: WP_093312805.1
Subsystem: Nitrite metabolism

1. 2-hydroxyhepta-2,4-diene-1,7-dioate isomerase
   2-Hydroxyhepta-2-4-dienedioate <-> 2-Oxohept-3-ene-1,7-dioate  (cytosol)
   Genes: WP_093310845.1
Subsystem: Tyrosine metabolism

1. Potassium transport out via proton antiport
   Potassium [cytosol] + H+ [extracellular space] -> H+ [cytosol] + Potassium [extracellular space]
   Genes: WP_093311078.1 or WP_093311088.1 or WP_093311092.1
Subsystem: Channel-type facilitator

1. Alpha glucosidase, EC 3.2.1.20
   H2O + Maltose -> 2 D-Glucose  (cytosol)
   Genes: WP_093315420.1
2. Maltose phosphorylase, EC 2.4.1.8
   Maltose + Phosphate -> D-Glucose + Beta D Glucose 1 phosphate  (cytosol)
   Genes: WP_093309658.1
Subsystem: Starch and sucrose metabolism

1. Metanesulfonate reductase  NADPH2, EC 1.8.2.2
   3 H2O + 3 NADP+ + Methanethiol <-> 4 H+ + Methanesulfonate + 3 NADPH  (cytosol)
2. PAPSSH, EC 3.6.2.2
   H2O + 3'-Phosphoadenylyl sulfate -> 2 H+ + Adenosine 3',5'-bisphosphate + Sulfate  (cytosol)
Subsystem: Sulfur metabolism

1. NAPRTase, EC 2.4.2.11
   H+ + Nicotinate + 5-Phospho-alpha-D-ribose 1-diphosphate -> Nicotinate D-ribonucleotide + Diphosphate  (cytosol)
   Genes: WP_093314028.1
Subsystem: Nicotinate and nicotinamide metabolism

1. Nucleoside diphosphate kinase  ATPIDP, EC 2.7.4.6
   ATP + IDP -> ADP + ITP  (cytosol)
   Genes: WP_093310161.1
Subsystem: Purine metabolism

1. Nucleoside-triphosphatase (ATP), EC 3.6.4.9
   ATP + H2O -> ADP + H+ + Phosphate  (cytosol)
   Genes: WP_093310215.1 or WP_093312267.1 or WP_093313543.1
2. ATP maintenance requirement, EC 3.6.1.15, 3.6.1.3, 3.6.1.5
   ATP + H2O -> ADP + H+ + Phosphate  (cytosol)
   Genes: none (spontaneous)
Subsystem: Biomass and maintenance functions

1. Nitrite Reductase (hydroxylamine forming)
   5 H+ + Nitrite + 2 Ferredoxin (reduced form 4:2) -> H2O + 2 Ferredoxin (oxidized form 4:2) + Hydroxylamine  (cytosol)
Subsystem: Nitrate Reduction Pathway

1. 2-oxoglutarate synthase (rev), EC 1.2.7.3
   2-Oxoglutarate + CoA + H+ + Oxidized ferredoxin -> CO2 + Succinyl-CoA + Reduced ferredoxin  (cytosol)
   Genes: WP_093310659.1 and WP_093310662.1
2. Pyruvate dehydrogenase (dihydrolipoamide dehydrogenase) reversible, EC 1.8.1.4
   NAD+ + Dihydrolipoamide -> H+ + NADH + Lipoamide  (cytosol)
   Genes: WP_093310373.1 or WP_093312802.1
Subsystem: TCA cycle

1. Pyruvate dehydrogenase (lipoamide), EC 1.2.4.1
   H+ + Pyruvate + Lipoamide -> CO2 + S-Acetyldihydrolipoamide  (cytosol)
2. Pyruvate dehydrogenase (dihydrolipoamide) reversible, EC 2.3.1.12
   CoA + S-Acetyldihydrolipoamide <-> Acetyl-CoA + Dihydrolipoamide  (cytosol)
Subsystem: Gluconeogenesis

1. Propionyl-CoA carboxylase, EC 6.4.1.3
   ATP + Bicarbonate + Propanoyl-CoA -> ADP + H+ + (S)-Methylmalonyl-CoA + Phosphate  (cytosol)
   Genes: WP_093311530.1 and WP_093311535.1
Subsystem: Propanoate metabolism

1. Polyphosphate kinase
   ATP + Diphosphate -> ADP + Inorganic triphosphate  (cytosol)
   Genes: WP_093311855.1 or WP_093314479.1
2. Polyphosphate kinase
   ATP + Phosphate -> ADP + Diphosphate  (cytosol)
   Genes: WP_093311855.1
Subsystem: Respiration

1. Peroxidase (multiple substrates), EC 1.11.1.7
   Hydrogen peroxide + Methanol -> Formaldehyde + 2 H2O  (cytosol)
   Genes: WP_093313697.1
Subsystem: Redox Metabolism

1. Raffinose hydrolyzing enzyme, EC 3.2.1.26
   H2O + Raffinose -> D-Fructose + Melibiose  (cytosol)
   Genes: WP_093309756.1
Subsystem: Raffinose Metabolism

1. D sorbitol dehydrogenase  D fructose producing, EC 1.1.1.15
   NAD+ + D-Sorbitol -> D-Fructose + H+ + NADH  (cytosol)
   Genes: WP_093314106.1
Subsystem: Fructose and mannose metabolism

1. Sucrose phosphate synthase, EC 2.4.1.14
   D-Fructose 6-phosphate + UDPglucose -> H+ + Sucrose 6-phosphate + UDP  (cytosol)
   Genes: WP_093309668.1
Subsystem: Glycogen and sucrose metabolism

1. Serine-pyruvate aminotransferase, EC 2.6.1.51
   Pyruvate + L-Serine <-> L-Alanine + Hydroxypyruvate  (cytosol)
   Genes: WP_093312318.1
Subsystem: Alanine, aspartate and glutamate metabolism

1. Succinyl-coA reductase (NADPH), EC 1.2.1.76
   H+ + NADPH + Succinyl-CoA <-> CoA + NADP+ + Succinic semialdehyde  (cytosol)
   Genes: WP_093314119.1
Subsystem: Oxidoreduction of electron transfer metabolites

1. Succinate transport via ABC system
   ATP [cytosol] + H2O [cytosol] + Succinate [extracellular space] -> ADP [cytosol] + H+ [cytosol] + Phosphate [cytosol] + Succinate [cytosol]
   Genes: WP_093312311.1
Subsystem: SUCC transport

1. Succinate:fumarate antiporter
   Succinate [cytosol] + Fumarate [extracellular space] <-> Fumarate [cytosol] + Succinate [extracellular space]
   Genes: WP_093310114.1 or WP_093312598.1
Subsystem: FUM transport

1. Sucrose transport in via ABC transport
   ATP [cytosol] + H2O [cytosol] + Sucrose [extracellular space] -> ADP [cytosol] + H+ [cytosol] + Phosphate [cytosol] + Sucrose [cytosol]
Subsystem: SUC transport

1. Hydrogen peroxide reductase (thioredoxin), EC 1.11.1.16
   Hydrogen peroxide + Reduced thioredoxin -> 2 H2O + Oxidized thioredoxin  (cytosol)
   Genes: (WP_093310347.1 and WP_093312805.1) or (WP_093310703.1 and WP_093314545.1)
Subsystem: Cofactor and Prosthetic Group Metabolism

1. UDP-N-acetyl-D-glucosamine 2-epimerase (Hydrolysis), EC 5.1.3.7
   H2O + UDP-N-acetyl-D-glucosamine -> N-Acetyl-D-mannosamine + H+ + UDP  (cytosol)
   Genes: WP_093311937.1
Subsystem: Aminosugar metabolism